UDP-N-acetyl-alpha-D-glucosamine biosynthesis in Tepidiforma thermophila

Class: Nucleotide-sugar biosynthesis. Proteins placed by automatic annotation (unreviewed entries).

Sub-pathway: UDP-N-acetyl-alpha-D-glucosamine from N-acetyl-alpha-D-glucosamine 1-phosphate
Step 1 of 1: UDP-N-acetylglucosamine diphosphorylase (EC 2.7.7.23); glucosamine-1-phosphate N-acetyltransferase (EC 2.3.1.157). Genes: glmU (A9A59_2318, A0A2A9HI51)
  N-acetyl-alpha-D-glucosamine 1-phosphate + UTP + H(+) = UDP-N-acetyl-alpha-D-glucosamine + diphosphate [RHEA:13509]
  alpha-D-glucosamine 1-phosphate + acetyl-CoA = N-acetyl-alpha-D-glucosamine 1-phosphate + CoA + H(+) [RHEA:13725]
